testosterone and androsterone degradation to androstendione in Paragemmobacter aquarius
Subsystem of Gemmobacter-aquarius (paromita98/RECONSTRUCTION-OF-GENOME-SCALE-METABOLIC-MODEL), a genome-scale metabolic model of Paragemmobacter aquarius. It holds 9 reactions and 1 gene.

1. Testosterone:NADP+ 17-oxidoreductase (rxn01338_c0), EC 1.1.1.64
   NADP + Testosterone <-> H+ + NADPH + Androstenedione  (cytosol)
   Genes: NZ_CP028918_1_2975324_2974506
   KEGG R01838; MetaNetX MNXR107199

2. Estradiol-17beta:NAD+ 17-oxidoreductase (rxn01692_c0), EC 1.1.1.62
   NAD + Estradiol <-> H+ + NADH + Estrone  (cytosol)
   KEGG R02352; MetaNetX MNXR100722

3. Estradiol-17beta:NADP+ 17-oxidoreductase (rxn01693_c0), EC 1.1.1.62
   NADP + Estradiol <-> H+ + NADPH + Estrone  (cytosol)
   KEGG R02353; MetaNetX MNXR100715

4. Androsterone:NAD+ oxidoreductase (rxn01793_c0), EC 1.1.1.213
   NAD + Androsterone <-> H+ + NADH + Androstanedione  (cytosol)
   KEGG R02476; MetaNetX MNXR107533

5. Androsterone:NADP+ oxidoreductase (rxn01794_c0), EC 1.1.1.213
   NADP + Androsterone <-> H+ + NADPH + Androstanedione  (cytosol)
   KEGG R02477; MetaNetX MNXR107534

6. 3alpha,7alpha-Dihydroxy-5beta-cholestane:NAD+ oxidoreductase (B-specific) (rxn03292_c0), EC 1.1.1.213
   NAD + 5beta-Cholestane-3alpha,7alpha-diol <-> H+ + NADH + 7alpha-Hydroxy-5beta-cholestan-3-one  (cytosol)
   KEGG R04818; MetaNetX MNXR109139

7. 3alpha,7alpha-Dihydroxy-5beta-cholestane:NADP+ oxidoreductase (B-specific) (rxn03293_c0), EC 1.1.1.213
   NADP + 5beta-Cholestane-3alpha,7alpha-diol <-> H+ + NADPH + 7alpha-Hydroxy-5beta-cholestan-3-one  (cytosol)
   KEGG R04819; MetaNetX MNXR109140

8. 3alpha,7alpha,12alpha-Trihydroxy-5beta-cholestane:NAD+ oxidoreductase (B-specific) (rxn03295_c0), EC 1.1.1.213
   NAD + 3alpha,7alpha,12alpha-Trihydroxycoprostane <-> H+ + NADH + 7alpha,12alpha-Dihydroxy-5beta-cholestan-3-one  (cytosol)
   KEGG R04824; MetaNetX MNXR109142

9. 3alpha,7alpha,12alpha-Trihydroxy-5beta-cholestane:NADP+ oxidoreductase (B-specific) (rxn03296_c0), EC 1.1.1.213
   NADP + 3alpha,7alpha,12alpha-Trihydroxycoprostane <-> H+ + NADPH + 7alpha,12alpha-Dihydroxy-5beta-cholestan-3-one  (cytosol)
   KEGG R04825; MetaNetX MNXR109143